Protein biosynthesis > organelle machinery > mitochondrial ribosome > large ribosomal subunit proteome > component mtRPL33
Eucalyptus grandis, MapMan bin assignment (PLAZA 5.0)

Identifier: 17.7.1.1.28
Parent bin: Protein biosynthesis > organelle machinery > mitochondrial ribosome > large ribosomal subunit proteome

Genes assigned to this bin (1):
- Eucgr.F01166
